EMBL GEMs Nocardioides alkalitolerans DSM 16699: Nitrogen metabolism
Organism: Nocardioides alkalitolerans DSM 16699
6 reactions and 6 genes.
The model file names no subsystems; reactions are grouped by the subsystem or pathway that their identifiers have in BiGG, VMH, KEGG or MetaCyc, so a group may be only a fragment of its pathway.

1. Allantoinase (ALLTN), EC 3.5.2.5
   Allantoin + H2O => Allantoate + H+  (cytosol)
   Genes: WP_043642561.1

2. Carbamate kinase (CBMKr), EC 2.7.2.2
   ATP + CO2 + Ammonium <=> ADP + Carbamoyl phosphate + 2 H+  (cytosol)
   Genes: WP_028471967.1

3. Carboxylic acid dissociation (H2CO3D)
   CO2 + H2O <=> Carbonic acid  (cytosol)
   Genes: WP_052336854.1

4. Nitric oxide dioxygenase (NODOx), EC 1.14.12.17
   NADH + 2 Nitric oxide + 2 O2 => H+ + NAD+ + 2 Nitrate  (cytosol)
   Genes: WP_028471884.1 or WP_052336391.1

5. Nitric oxide dioxygenase (NODOy), EC 1.14.12.17
   NADPH + 2 Nitric oxide + 2 O2 => H+ + NADP+ + 2 Nitrate  (cytosol)
   Genes: WP_028471884.1 or WP_052336391.1

6. Ureidoglycolate hydrolase (UGLYCH), EC 3.5.3.19
   2 H+ + H2O + (-)-Ureidoglycolate => CO2 + Glyoxylate + 2 Ammonium  (cytosol)
   Genes: WP_084541160.1